EMBL GEMs Xenorhabdus bovienii SS 2004: Methionine Metabolism
Organism: Xenorhabdus bovienii SS 2004
18 reactions and 14 genes.
The model file names no subsystems; reactions are grouped by the subsystem or pathway that their identifiers have in BiGG, VMH, KEGG or MetaCyc, so a group may be only a fragment of its pathway.

1. Homoserine O trans acetylase (HSERTA), EC 2.3.1.31
   Acetyl-CoA + L-Homoserine ⇌ CoA + O Acetyl L homoserine  (cytosol)

2. O acetylhomoserine  thiol  lyase (AHSERL2), EC 2.5.1.49
   Hydrogen sulfide + O Acetyl L homoserine → Acetate + H+ + L-Homocysteine  (cytosol)
   Genes: WP_012987090.1

3. Cystathionine beta synthase (CYSTS), EC 4.2.1.22
   L-Homocysteine + L-Serine → L-Cystathionine + H2O  (cytosol)
   Genes: WP_012989840.1

4. Cystathionine g lyase (CYSTGL), EC 4.4.1.1
   L-Cystathionine + H2O → 2-Oxobutanoate + L-Cysteine + Ammonium  (cytosol)
   Genes: WP_012989839.1

5. O-succinylhomoserine lyase (L-cysteine) (SHSL1), EC 2.5.1.48
   L-Cysteine + O-Succinyl-L-homoserine → L-Cystathionine + H+ + Succinate  (cytosol)
   Genes: WP_012990522.1

6. Cystathionine b-lyase (CYSTL), EC 4.4.1.8
   L-Cystathionine + H2O → L-Homocysteine + Ammonium + Pyruvate  (cytosol)
   Genes: WP_012988216.1

7. Methionine synthase (METS), EC 2.1.1.13
   5-Methyltetrahydrofolate + L-Homocysteine → H+ + L-Methionine + 5,6,7,8-Tetrahydrofolate  (cytosol)
   Genes: WP_012987104.1

8. Methionine adenosyltransferase (METAT), EC 2.5.1.6
   ATP + H2O + L-Methionine → S-Adenosyl-L-methionine + Phosphate + Diphosphate  (cytosol)
   Genes: WP_012989975.1

9. Cytosine 5 methyltransferase (CYTOM), EC 2.1.1.37
   S-Adenosyl-L-methionine + Cytosine ⇌ S-Adenosyl-L-homocysteine + H+ + 5-Methylcytosine  (cytosol)

10. S-adenosylhomocysteine nucleosidase (AHCYSNS), EC 3.2.2.9
   S-Adenosyl-L-homocysteine + H2O → Adenine + S-Ribosyl-L-homocysteine  (cytosol)
   Genes: WP_012989990.1 or WP_038199288.1

11. S-ribosylhomocysteine cleavage enzyme (RHCCE), EC 4.4.1.21
   S-Ribosyl-L-homocysteine → 4,5-dihydroxy-2,3-pentanedione + L-Homocysteine  (cytosol)
   Genes: WP_012989645.1

12. 4,5-dihydroxy-2,3-pentanedione cyclization (spontaneous) (DHPTDCs2)
   4,5-dihydroxy-2,3-pentanedione → (2R,4S)-2-methyl-2,4-dihydroxydihydrofuran-3-one  (cytosol)
   Genes: none (spontaneous)

13. (2R,4S)-2-methyl-2,3,3,4-tetrahydroxytetrahydrofuran synthesis (spontaneous) (MTHTHFSs)
   H2O + (2R,4S)-2-methyl-2,4-dihydroxydihydrofuran-3-one → (2R,4S)-2-methyl-2,3,3,4-tetrahydroxytetrahydrofuran  (cytosol)
   Genes: none (spontaneous)

14. METS (METS_1), EC 2.1.1.13
   5-Methyltetrahydrofolate + L-Homocysteine → L-Methionine + 5,6,7,8-Tetrahydrofolate  (cytosol)
   Genes: WP_012987104.1

15. Methionine oxidation 2 (spontaneous) (METOX2s)
   Hydrogen peroxide + L-Methionine → H2O + L-methionine-R-sulfoxide  (cytosol)
   Genes: none (spontaneous)

16. L-methionine-R-sulfoxide reductase (METSOXR2), EC 1.8.4.14
   L-methionine-R-sulfoxide + Reduced thioredoxin → H2O + L-Methionine + Oxidized thioredoxin  (cytosol)
   Genes: WP_012988879.1 and WP_038199518.1

17. Homoserine O-succinyltransferase (HSST), EC 2.3.1.46
   L-Homoserine + Succinyl-CoA → CoA + O-Succinyl-L-homoserine  (cytosol)
   Genes: WP_012990298.1

18. L-methionine-S-oxide reductase (METSOXR1), EC 1.8.4.14
   L-Methionine Sulfoxide + Reduced thioredoxin → H2O + L-Methionine + Oxidized thioredoxin  (cytosol)
   Genes: WP_012986950.1 and WP_038199518.1

Genes: WP_012989990.1, WP_038199288.1, WP_012987090.1, WP_012989839.1, WP_012988216.1, WP_012989840.1, WP_012990298.1, WP_012989975.1, WP_012987104.1, WP_012986950.1, WP_038199518.1, WP_012988879.1, WP_012989645.1, WP_012990522.1